MapMan bin: Enzyme classification > EC_1 oxidoreductases > EC_1.10 oxidoreductase acting on diphenol or related substance as donor
Species: Arabidopsis thaliana
Database: MapMan bin assignment (MapMan store resource 532)
Identifier: 50.1.10
Parent bin: Enzyme classification > EC_1 oxidoreductases

Genes assigned to this bin (32):
LAC8, LPR1, sks13, LAC1, sks12, LAC6, sks8, LAC13, sks11, sks16, LAC7, sks4, sks7, sks5, AT5G01050, TT10, sks18, SKS1, LAC14, LAC12, LAC3, sks14, SKS6, sks15, sks3,
LAC5, sks17, SKS2, LAC11, SKU5, sks10, sks9
